# Cell division > DNA replication > maturation > ribonuclease H2 complex > subunit A

Organism: Chenopodium quinoa
Source: MapMan bin assignment (MapMan store resource 546)

Genes assigned to this bin (2):
- aur62041514-ra
- aur62042081-ra

Identifier: 13.1.4.1.1
Parent bin: Cell division > DNA replication > maturation > ribonuclease H2 complex
